A KEGG organism pathway
Organism: Actinosynnema pretiosum (Prokaryotes > Bacteria > Actinomycetota > Actinosynnema)
Projected from a reference pathway through KEGG orthologs, so not all of it need apply to this organism.

Reactions:
* 1,7-Diphospho-1-epi-valienol => NDP-1-epi-valienol 7-phosphate. 1,7-Diphospho-1-epi-valienol + Nucleoside triphosphate <=> NDP-1-epi-valienol 7-phosphate + Diphosphate (R11246, EC 2.7.7.91). Catalysed by valienol-1-phosphate guanylyltransferase: CNX65_10000.
* Valienone 7-phosphate <=> Validone 7-phosphate (R11236). Catalysed by cyclitol reductase: CNX65_09965.
* 1-epi-Valienol 1-phosphate => NDP-1-epi-valienol. 1-epi-Valienol 1-phosphate + Nucleoside triphosphate <=> NDP-1-epi-valienol + Diphosphate (R11237, EC 2.7.7.91). Catalysed by valienol-1-phosphate guanylyltransferase: CNX65_10000.
* NDP-1-epi-valienol => Salbostatin 6'-phosphate. NDP-1-epi-valienol + 2-Amino-1,5-anhydro-2-deoxyglucitol <=> Salbostatin 6'-phosphate + NDP (R11250, EC 2.5.1.135). Catalysed by validamine 7-phosphate valienyltransferase: CNX65_09975.
* Valienol 1-phosphate => GDP-valienol. GTP + Valienol 1-phosphate <=> Diphosphate + GDP-valienol (R11402, EC 2.7.7.91). Catalysed by valienol-1-phosphate guanylyltransferase: CNX65_10000.
* Validamine 7-phosphate + GDP-valienol => Validoxylamine A 7'-phosphate. GDP-valienol + Validamine 7-phosphate <=> Validoxylamine A 7'-phosphate + GDP (R11497, EC 2.5.1.135). Catalysed by validamine 7-phosphate valienyltransferase: CNX65_09975.
* D-Glucose 1-phosphate => dTDP-glucose. dTTP + D-Glucose 1-phosphate <=> Diphosphate + dTDP-glucose (R02328, EC 2.7.7.24). Catalysed by glucose-1-phosphate thymidylyltransferase: rfbA (CNX65_32800).
* dTDP-glucose => dTDP-4-oxo-6-deoxy-D-glucose. dTDP-glucose <=> dTDP-4-oxo-6-deoxy-D-glucose + H2O (R06513, EC 4.2.1.46). Catalysed by dTDP-glucose 4,6-dehydratase: rfbB (CNX65_31235).

Compounds on the reference map, across all species:
D-Glucose 1-phosphate; dTDP-glucose; dTDP-4-amino-4,6-dideoxy-D-glucose; Acarbose; dTDP-4-oxo-6-deoxy-D-glucose; Validamycin A; 2-epi-5-epi-Valiolone; 2-epi-5-epi-Valiolone 7-phosphate; 5-epi-Valiolone 7-phosphate; 5-epi-Valiolone; 2-Keto-5-epi-valiolone; Valienone; Valienone 7-phosphate; Salbostatin; Cetoniacytone A; Validoxylamine A; alpha-D-Sedoheptulopyranose 7-phosphate; Acarbose 7IV-phosphate; 5-epi-Valiolol 7-phosphate; 1-epi-Valienol 7-phosphate; 1,7-Diphospho-1-epi-valienol; NDP-1-epi-valienol 7-phosphate; dTDP-acarviose-7-phosphate; 1-epi-Valienol 1-phosphate; NDP-1-epi-valienol; Salbostatin 6'-phosphate; Validamine 7-phosphate; Validone 7-phosphate; Validoxylamine A 7'-phosphate; 2-Amino-5-epi-valiolone; 2-Aminovalienone; Cetoniacytone B; Validamycin B; Valienol 1-phosphate; GDP-valienol; Valienol 7-phosphate

The pathway described above: Acarbose and validamycin biosynthesis - Actinosynnema pretiosum
KEGG pathway apre00525
Class: Metabolism > Biosynthesis of other secondary metabolites

Related pathways:
* Pentose phosphate pathway; Amino sugar and nucleotide sugar metabolism
